Pathway: Pyruvate metabolism - Haliaeetus leucocephalus (bald eagle)
KEGG pathway hle00620
Organism: Haliaeetus leucocephalus (bald eagle) (Eukaryotes > Animals > Birds > Accipitriformes)
Projected from a reference pathway through KEGG orthologs, so not all of it need apply to this organism.
Class: Metabolism > Carbohydrate metabolism

## Reactions
Pyruvate + Thiamin diphosphate => 2-(alpha-Hydroxyethyl)thiamine diphosphate. Pyruvate + Thiamin diphosphate <=> 2-(alpha-Hydroxyethyl)thiamine diphosphate + CO2 (R00014, EC 1.2.4.1). Catalysed by pyruvate dehydrogenase E1 component subunit alpha: PDHA1 (104834202); pyruvate dehydrogenase E1 component subunit beta: PDHB (104835402).
2-(alpha-Hydroxyethyl)thiamine diphosphate + Enzyme N6-(lipoyl)lysine <=> [Dihydrolipoyllysine-residue acetyltransferase] S-acetyldihydrolipoyllysine + Thiamin diphosphate (R03270, EC 1.2.4.1). Catalysed by pyruvate dehydrogenase E1 component subunit alpha: PDHA1; pyruvate dehydrogenase E1 component subunit beta: PDHB.
[Dihydrolipoyllysine-residue acetyltransferase] S-acetyldihydrolipoyllysine <=> Acetyl-CoA + Enzyme N6-(dihydrolipoyl)lysine. Acetyl-CoA + Enzyme N6-(dihydrolipoyl)lysine <=> CoA + [Dihydrolipoyllysine-residue acetyltransferase] S-acetyldihydrolipoyllysine (R02569, EC 2.3.1.12). Catalysed by pyruvate dehydrogenase E2 component (dihydrolipoyllysine-residue acetyltransferase): DLAT (104836405).
(S)-Malate <=> Pyruvate + CO2. (S)-Malate + NADP+ <=> Pyruvate + CO2 + NADPH + H+ (R00216, EC 1.1.1.40). Catalysed by malate dehydrogenase (oxaloacetate-decarboxylating)(NADP+): ME3 (104838494), ME1 (104830657).
Oxaloacetate <=> (S)-Malate. (S)-Malate + NAD+ <=> Oxaloacetate + NADH + H+ (R00342, EC 1.1.1.37). Catalysed by malate dehydrogenase: MDH1 (104836266); malate dehydrogenase: MDH2 (104835521).
Phosphoenolpyruvate => Pyruvate. ATP + Pyruvate <=> ADP + Phosphoenolpyruvate (R00200, EC 2.7.1.40). Catalysed by pyruvate kinase: PKM (104834354).
Acetyl phosphate => Acetate. Acetyl phosphate + H2O <=> Acetate + Orthophosphate (R00317, EC 3.6.1.7). Catalysed by acylphosphatase: ACYP1 (104841810), ACYP2 (104836338).
Acetyl-CoA => Acetate. Acetyl-CoA + H2O <=> CoA + Acetate (R00227, EC 3.1.2.1). Catalysed by acetyl-CoA hydrolase: ACOT12 (104838378).
Acetate <=> Acetyl adenylate. ATP + Acetate <=> Diphosphate + Acetyl adenylate (R00316, EC 6.2.1.1). Catalysed by acetyl-CoA synthetase: ACSS1 (104838229), 104841948, ACSS2 (104842003).
Acetyl adenylate <=> Acetyl-CoA. Acetyl adenylate + CoA <=> AMP + Acetyl-CoA (R00236, EC 6.2.1.1). Catalysed by acetyl-CoA synthetase: ACSS1, 104841948, ACSS2.
Acetyl-CoA => Acetoacetyl-CoA. 2 Acetyl-CoA <=> CoA + Acetoacetyl-CoA (R00238, EC 2.3.1.9). Catalysed by acetyl-CoA C-acetyltransferase: ACAT1 (104834919), ACAT2 (104842265).
(S)-Malate <=> Pyruvate. (S)-Malate + NAD+ <=> Pyruvate + CO2 + NADH + H+ (R00214, EC 1.1.1.38). Catalysed by malate dehydrogenase (oxaloacetate-decarboxylating): ME2 (104841390).
Pyruvate => Oxaloacetate. ATP + Pyruvate + HCO3- <=> ADP + Orthophosphate + Oxaloacetate (R00344, EC 6.4.1.1). Catalysed by pyruvate carboxylase: PC (104834090).
Acetyl-CoA => Malonyl-CoA. ATP + Acetyl-CoA + HCO3- <=> ADP + Orthophosphate + Malonyl-CoA (R00742, EC 6.4.1.2). Catalysed by acetyl-CoA carboxylase / biotin carboxylase 2: ACACB (104840951); acetyl-CoA carboxylase / biotin carboxylase 1: ACACA (104835680).
(R)-Lactate => Pyruvate. (R)-Lactate + 2 Ferricytochrome c <=> Pyruvate + 2 Ferrocytochrome c + 2 H+ (R00197, EC 1.1.2.4). Catalysed by D-lactate dehydrogenase (cytochrome): LDHD (104842699).
Phosphoenolpyruvate => Pyruvate. Nucleoside triphosphate + Pyruvate <=> NDP + Phosphoenolpyruvate (R02320, EC 2.7.1.40). Catalysed by pyruvate kinase: PKM.
Oxaloacetate <=> Phosphoenolpyruvate. GTP + Oxaloacetate <=> GDP + Phosphoenolpyruvate + CO2 (R00431, EC 4.1.1.32). Catalysed by phosphoenolpyruvate carboxykinase (GTP): PCK1 (104833071), 104835263.
Oxaloacetate <=> Phosphoenolpyruvate. ITP + Oxaloacetate <=> IDP + Phosphoenolpyruvate + CO2 (R00726, EC 4.1.1.32). Catalysed by phosphoenolpyruvate carboxykinase (GTP): PCK1, 104835263.
(S)-Malate <=> Fumarate. (S)-Malate <=> Fumarate + H2O (R01082, EC 4.2.1.2). Catalysed by fumarate hydratase, class II: FH (104841717).
(S)-Lactate <=> Pyruvate. (S)-Lactate + NAD+ <=> Pyruvate + NADH + H+ (R00703, EC 1.1.1.27). Catalysed by L-lactate dehydrogenase: 104829545, LDHB (104836707).
Ethanol <=> Acetaldehyde. Ethanol + NADP+ <=> Acetaldehyde + NADPH + H+ (R00746, EC 1.1.1.2). Catalysed by alcohol dehydrogenase (NADP+): AKR1A1 (104841056).
Acetaldehyde <=> Acetate. Acetaldehyde + NAD+ + H2O <=> Acetate + NADH + H+ (R00710, EC 1.2.1.3). Catalysed by aldehyde dehydrogenase (NAD+): ALDH2 (104840863), ALDH3A2 (104835636), 104835780; aldehyde dehydrogenase family 9 member A1: ALDH9A1 (104840644); aldehyde dehydrogenase family 7 member A1: ALDH7A1 (104828190).
Ethanol <=> Acetaldehyde. Ethanol + NAD+ <=> Acetaldehyde + NADH + H+ (R00754, EC 1.1.1.1). Catalysed by S-(hydroxymethyl)glutathione dehydrogenase / alcohol dehydrogenase: 104827789; alcohol dehydrogenase 1/7: 104843312, 104843315.
(R)-S-Lactoylglutathione => (R)-Lactate. (R)-S-Lactoylglutathione + H2O <=> Glutathione + (R)-Lactate (R01736, EC 3.1.2.6). Catalysed by hydroxyacylglutathione hydrolase: HAGH (104833640).
(R)-Lactaldehyde <=> Methylglyoxal. (R)-Lactaldehyde + NAD+ <=> Methylglyoxal + NADH + H+ (R02527, EC 1.1.1.79). Catalysed by glyoxylate/hydroxypyruvate reductase: GRHPR (104831107).
(R)-S-Lactoylglutathione <=> Methylglyoxal. (R)-S-Lactoylglutathione <=> Glutathione + Methylglyoxal (R02530, EC 4.4.1.5). Catalysed by lactoylglutathione lyase: GLO1 (104840302).

## Compounds on the reference map, across all species
Pyruvate; Acetyl-CoA; Acetate; Oxaloacetate; Succinate; Formate; Thiamin diphosphate; Phosphoenolpyruvate; Malonyl-CoA; Acetaldehyde; Fumarate; (S)-Malate; (S)-Lactate; Acetyl phosphate; (R)-Lactate; Acetoacetyl-CoA; (S)-Lactaldehyde; Ethanol; Methylglyoxal; (R)-Lactaldehyde; (R)-2-Hydroxybutane-1,2,4-tricarboxylate; (R)-2-Ethylmalate; alpha-Isopropylmalate; Acetylenedicarboxylate; (R)-S-Lactoylglutathione; 2-Hydroxyethylenedicarboxylate; 2-(alpha-Hydroxyethyl)thiamine diphosphate; Acetyl adenylate; 2-Propylmalate; Enzyme N6-(lipoyl)lysine; Enzyme N6-(dihydrolipoyl)lysine; [Dihydrolipoyllysine-residue acetyltransferase] S-acetyldihydrolipoyllysine

## Related pathways
Glycolysis / Gluconeogenesis; Citrate cycle (TCA cycle); Fatty acid biosynthesis; Alanine, aspartate and glutamate metabolism; Glycine, serine and threonine metabolism; Valine, leucine and isoleucine biosynthesis; Glyoxylate and dicarboxylate metabolism; Propanoate metabolism; Butanoate metabolism; Nicotinate and nicotinamide metabolism
